Gut microbiome atlas model msp_0851: Drug metabolism - other enzymes
Organism: unclassified Clostridiales Family XIII. Incertae Sedis (metagenomic species pangenome msp_0851)
10 reactions.
The model file names no subsystems; reactions are grouped by the subsystem or pathway that their identifiers have in BiGG, VMH, KEGG or MetaCyc, so a group may be only a fragment of its pathway.

reaction | equation | compartment | EC | gene rule | PMID
rxn11756: alpha-fluoro-beta-ureidopropionic acid amidohydrolase | H2O + 2 H+ + 2-Fluoro-3-ureidopropionic acid => CO2 + NH3 + alpha-Fluoro-beta-alanine | cytosol | 3.5.1.6 | - | -
rxn11759: 5-fluorouridine monophosphate:diphosphate | PRPP + 5-FU => PPi + 5-Fluorouridine monophosphate | cytosol | 2.4.2.10 | - | -
rxn11760: ATP:5-fluorouridine 5'-phosphotransferase | ATP + 5-Fluorouridine <=> ADP + 5-Fluorouridine monophosphate | cytosol | 2.7.1.48 | - | -
rxn11761: ATP:5-fluorodeoxyuridine 5'-phosphotransferase | ATP + Floxuridine => ADP + 5-Fluorodeoxyuridine monophosphate | cytosol | 2.7.1.21 | - | -
rxn11765: 6-thioinosine 5'-monophosphate:diphosphate | PRPP + Mercaptopurine <=> PPi + 6-Thioinosine 5'-monophosphate | cytosol | 2.4.2.8 | - | -
rxn11768: 6-thioinosine 5'-monophosphate:NAD+ oxidoreductase | H2O + NAD + 6-Thioinosine 5'-monophosphate <=> NADH + H+ + 6-Thioxanthine 5'-monophosphate | cytosol | 1.1.1.205 | - | -
rxn11766: 6-methylthiopurine 5'-monophosphate ribonucleotide:diphosphate | PRPP + 6-Methylmercaptopurine => PPi + 6-Methylthioinosine-5'-monophosphate | cytosol | 2.4.2.8 | - | -
rxn11773: 6-thioguanosine monophosphate:diphosphate | PRPP + Thioguanine <=> PPi + 6-Thioguanosine monophosphate | cytosol | 2.4.2.8 | - | -
rxn11772: 6-thioxanthine 5'-monophosphate:L-glutamine amido-ligase | PPi + AMP + L-Glutamate + H+ + 6-Thioguanosine monophosphate => H2O + ATP + L-Glutamine + 6-Thioxanthine 5'-monophosphate | cytosol | 6.3.5.2 | - | -
rxn11788: SN38 glucuronide glucuronosohydrolase | H2O + SN-38G => Glucuronate + SN-38 | cytosol | 3.2.1.31 | - | -